L-valine biosynthesis in Bacillus smithii 7_3_47FAA

Class: Amino-acid biosynthesis. Proteins placed by automatic annotation (unreviewed entries).

Sub-pathway: L-valine from pyruvate
Step 1 of 4: acetolactate synthase (EC 2.2.1.6). Genes: HMPREF1015_02123 (G9QIW2), HMPREF1015_02124 (G9QIW3)
  2 pyruvate + H(+) = (2S)-2-acetolactate + CO2 [RHEA:25249]
Step 2 of 4: ketol-acid reductoisomerase (NADP(+)) (EC 1.1.1.86); ketol-acid reductoisomerase [NAD(P)(+)] (EC 1.1.1.383). Genes: ilvC (HMPREF1015_02122, G9QIW1)
  (2R)-2,3-dihydroxy-3-methylbutanoate + NADP(+) = (2S)-2-acetolactate + NADPH + H(+) [RHEA:22068]
  (2R,3R)-2,3-dihydroxy-3-methylpentanoate + NADP(+) = (S)-2-ethyl-2-hydroxy-3-oxobutanoate + NADPH + H(+) [RHEA:13493]
Step 3 of 4: dihydroxy-acid dehydratase (EC 4.2.1.9). Genes: ilvD (HMPREF1015_02125, G9QIW4)
  (2R,3R)-2,3-dihydroxy-3-methylpentanoate = (S)-3-methyl-2-oxopentanoate + H2O [RHEA:27694]
  (2R)-2,3-dihydroxy-3-methylbutanoate = 3-methyl-2-oxobutanoate + H2O [RHEA:24809]
Step 4 of 4: branched-chain-amino-acid transaminase (EC 2.6.1.42). Genes: ilvE (HMPREF1015_02126, G9QIW5)
  L-valine + 2-oxoglutarate = 3-methyl-2-oxobutanoate + L-glutamate [RHEA:24813]
  L-leucine + 2-oxoglutarate = 4-methyl-2-oxopentanoate + L-glutamate [RHEA:18321]
  L-isoleucine + 2-oxoglutarate = (S)-3-methyl-2-oxopentanoate + L-glutamate [RHEA:24801]
